# RNA processing > pre-mRNA splicing > spliceosome assembly and disassembly > Intron-Lariat Spliceosome (ILS) complex

Organism: Calamus simplicifolius
Source: MapMan bin assignment (PLAZA 5.0)

RNA processing > pre-mRNA splicing > spliceosome assembly and disassembly > Intron-Lariat Spliceosome (ILS) complex > component ILP1 (1):
CALSI_Maker00010286

RNA processing > pre-mRNA splicing > spliceosome assembly and disassembly > Intron-Lariat Spliceosome (ILS) complex > component STIPL (2):
CALSI_Maker00021680, CALSI_Maker00034053

RNA processing > pre-mRNA splicing > spliceosome assembly and disassembly > Intron-Lariat Spliceosome (ILS) complex > helicase component Prp43 (1):
CALSI_Maker00040501

Identifier: 16.2.7.3
Parent bin: RNA processing > pre-mRNA splicing > spliceosome assembly and disassembly
Child terms with annotated genes: RNA processing > pre-mRNA splicing > spliceosome assembly and disassembly > Intron-Lariat Spliceosome (ILS) complex > component ILP1 (1); RNA processing > pre-mRNA splicing > spliceosome assembly and disassembly > Intron-Lariat Spliceosome (ILS) complex > component STIPL (2); RNA processing > pre-mRNA splicing > spliceosome assembly and disassembly > Intron-Lariat Spliceosome (ILS) complex > helicase component Prp43 (1)
